Polypeptide chain elongation in Pseudomonas japonica

Class: Protein biosynthesis. Proteins placed by automatic annotation (unreviewed entries).

Other members. Genes: efp (SAMN05444352_11240, A0A239G9M0)
